Glycosylphosphatidylinositol (GPI)-anchor biosynthesis - Populus alba (white poplar)
KEGG pathway palz00563
Organism: Populus alba (white poplar) (Eukaryotes > Plants > Eudicots > Willow family)
The steps and any description are KEGG's general ones. This genome's genes are matched to them by orthology.
Class: Metabolism > Glycan biosynthesis and metabolism

GPI-anchor biosynthesis, core oligosaccharide (module M00065, partly present)
1. 1-Phosphatidyl-D-myo-inositol => (GlcNAc)1 (Ino-P)1. UDP-N-acetyl-D-glucosamine + 1-Phosphatidyl-D-myo-inositol <=> UDP + G00143 (R05916, EC 2.4.1.198). Catalysed by phosphatidylinositol N-acetylglucosaminyltransferase subunit A: 118056112; phosphatidylinositol N-acetylglucosaminyltransferase subunit H: 118050147, 118051240; phosphatidylinositol N-acetylglucosaminyltransferase subunit Q: 118053060; phosphatidylinositol N-acetylglucosaminyltransferase subunit P: 118042320; dolichol phosphate-mannose biosynthesis regulatory protein: 118039224.
2. (GlcNAc)1 (Ino-P)1 => (GlcN)1 (Ino-P)1. G00143 + H2O <=> G00144 + Acetate (R05917, EC 3.5.1.89). Catalysed by N-acetylglucosaminylphosphatidylinositol deacetylase: 118044317.
3. (GlcN)1 (Ino-P)1 => (GlcN)1 (Ino(acyl)-P)1. G00144 + Palmitoyl-CoA <=> G00145 + CoA (R05918, EC 2.3.-.-). Catalysed by glucosaminylphosphatidylinositol acyltransferase: 118028357.
4. (GlcN)1 (Ino(acyl)-P)1 => (GlcN)1 (Ino(acyl)-P)1 (Man)1. Dolichyl phosphate D-mannose + G00145 <=> Dolichyl phosphate + G00146 (R05919, EC 2.4.1.-). Catalysed by GPI mannosyltransferase 1 subunit M: 118046665, 118053914; GPI mannosyltransferase 1 subunit X: 118028340.
5. (GlcN)1 (Ino(acyl)-P)1 (Man)1 <=> (GlcN)1 (Ino(acyl)-P)1 (Man)2. G00146 + Dolichyl phosphate D-mannose <=> G13128 + Dolichyl phosphate (R12350, EC 2.4.1.-). Catalysed by GPI mannosyltransferase 2: 118059300.
6. (GlcN)1 (Ino(acyl)-P)1 (Man)2 <=> (GlcN)1 (Ino(acyl)-P)1 (Man)2 (EtN)1 (P)1. G13128 + Phosphatidylethanolamine <=> G00148 + 1,2-Diacyl-sn-glycerol (R12351, EC 2.7.-.-). Catalysed by GPI ethanolamine phosphate transferase 1: 118036910.
7. (GlcN)1 (Ino(acyl)-P)1 (Man)2 (EtN)1 (P)1 => (GlcN)1 (Ino(acyl)-P)1 (Man)3 (EtN)1 (P)1. Dolichyl phosphate D-mannose + G00148 <=> Dolichyl phosphate + G00149 (R05922, EC 2.4.1.-). Catalysed by GPI mannosyltransferase 3: 118034242.
8. (GlcN)1 (Ino(acyl)-P)1 (Man)3 (EtN)1 (P)1 => (GlcN)1 (Ino(acyl)-P)1 (Man)3 (EtN)2 (P)2. Phosphatidylethanolamine + G00149 <=> 1,2-Diacyl-sn-glycerol + G13044 (R08107, EC 2.7.-.-). Catalysed by GPI ethanolamine phosphate transferase 2/3 subunit F: 118054679; GPI ethanolamine phosphate transferase 3 subunit O: 118037904.
9. (GlcN)1 (Ino(acyl)-P)1 (Man)3 (EtN)2 (P)2 => (GlcN)1 (Ino(acyl)-P)1 (Man)3 (EtN)3 (P)3. Phosphatidylethanolamine + G13044 <=> 1,2-Diacyl-sn-glycerol + G13152 (R12702, EC 2.7.-.-). Catalysed by GPI ethanolamine phosphate transferase 2/3 subunit F: 118054679; ethanolamine phosphate transferase 2 subunit G: 118063165.

GPI-anchor remodeling (module M00983, partly present)
1. C22970 => C22971. C22970 + H2O <=> C22971 + Hexadecanoic acid (R13398, EC 3.-.-.-). Catalysed by GPI inositol-deacylase: 118058128.
2. C22971 => C22963. C22971 + H2O <=> C22963 + Ethanolamine phosphate (R13399, EC 3.1.-.-). Catalysed by ethanolamine phosphate phosphodiesterase: 118039074, 118049160.
3. C22963 => C22964. C22963 + H2O <=> C22964 + Unsaturated fatty acid (R13394, EC 3.1.1.-). Catalysed by post-GPI attachment to proteins factor 3: 118042741, 118045580, 118056401, 118060712.
4. C22964 => C22965. Reaction R13396. No gene is listed for this step.

Further reactions
  (GlcN)1 (Ino(acyl)-P)1 (Man)4 (EtN)1 (P)1 + Phosphatidylethanolamine => (GlcN)1 (Ino(acyl)-P)1 (Man)4 (EtN)2 (P)2. Phosphatidylethanolamine + G00140 <=> 1,2-Diacyl-sn-glycerol + G00141 (R05923, EC 2.7.-.-). Catalysed by GPI ethanolamine phosphate transferase 2/3 subunit F: 118054679; GPI ethanolamine phosphate transferase 3 subunit O: 118037904.
  (GlcN)1 (Ino(acyl)-P)1 (Man)4 (EtN)2 (P)2 + Phosphatidylethanolamine => (GlcN)1 (Ino(acyl)-P)1 (Man)4 (EtN)3 (P)3. Phosphatidylethanolamine + G00141 <=> 1,2-Diacyl-sn-glycerol + G00151 (R05924, EC 2.7.-.-). Catalysed by GPI ethanolamine phosphate transferase 2/3 subunit F: 118054679; ethanolamine phosphate transferase 2 subunit G: 118063165.
  C22972 => Hexadecanoic acid + C22966. C22972 + H2O <=> C22966 + Hexadecanoic acid (R12687, EC 3.-.-.-). Catalysed by GPI inositol-deacylase: 118058128.
  C22966 => C22967. C22966 + H2O <=> C22967 + Unsaturated fatty acid (R13395, EC 3.1.1.-). Catalysed by post-GPI attachment to proteins factor 3: 118042741, 118045580, 118056401, 118060712.
  Cerotoyl-CoA + C22967 => C22968. C22967 + Cerotoyl-CoA <=> C22968 + CoA (R13397). Catalysed by membrane-bound O-acyltransferase GUP1_2: 118060862.

Other genes on the map
  118050293: GPI-anchor transamidase subunit GAA1 [K05289]
  118038268: GPI-anchor transamidase subunit K [K05290]
  118049912: GPI-anchor transamidase subunit S [K05291]
  118033789: GPI-anchor transamidase subunit U [K05293]
